Urea degradation in Lachnoanaerobaculum orale

Class: Nitrogen metabolism. Proteins placed by automatic annotation (unreviewed entries).

Sub-pathway: CO(2) and NH(3) from urea (urease route)
Step 1 of 1: urease (EC 3.5.1.5). Genes: ureA (EHW90_01440, A0A3P3Q3X6), ureB (EHW90_01445, A0A3P3Q5S9), ureC (EHW90_01450, A0A3P3Q5Z2)
  urea + 2 H2O + H(+) = hydrogencarbonate + 2 NH4(+) [RHEA:20557]
